Pentose phosphate pathway in Oceanomicrobium pacificus

Class: Carbohydrate degradation. Proteins placed by automatic annotation (unreviewed entries).

Sub-pathway: D-ribose 5-phosphate from D-ribulose 5-phosphate (non-oxidative stage)
Step 1 of 1: ribose-5-phosphate isomerase (EC 5.3.1.6). Genes: rpiA (GSH16_08735, A0A6B0TWX9)
  aldehydo-D-ribose 5-phosphate = D-ribulose 5-phosphate [RHEA:14657]

Sub-pathway: D-glyceraldehyde 3-phosphate and beta-D-fructose 6-phosphate from D-ribose 5-phosphate and D-xylulose 5-phosphate (non-oxidative stage)
Step 2 of 3: transaldolase (EC 2.2.1.2). Genes: fsa (GSH16_02305, A0A6B0TSF7)
  D-sedoheptulose 7-phosphate + D-glyceraldehyde 3-phosphate = D-erythrose 4-phosphate + beta-D-fructose 6-phosphate [RHEA:17053]

Sub-pathway: D-ribulose 5-phosphate from D-glucose 6-phosphate (oxidative stage)
Step 1 of 3: glucose-6-phosphate dehydrogenase (NADP(+)) (EC 1.1.1.49); glucose-6-phosphate dehydrogenase [NAD(P)(+)] (EC 1.1.1.363). Genes: zwf (GSH16_01850, A0A6B0TQV6)
  D-glucose 6-phosphate + NADP(+) = 6-phospho-D-glucono-1,5-lactone + NADPH + H(+) [RHEA:15841]
Step 2 of 3: 6-phosphogluconolactonase (EC 3.1.1.31). Genes: pgl (GSH16_01845, A0A6B0TS60)
  6-phospho-D-glucono-1,5-lactone + H2O = 6-phospho-D-gluconate + H(+) [RHEA:12556]
Step 3 of 3: phosphogluconate dehydrogenase (NADP(+)-dependent, decarboxylating) (EC 1.1.1.44). Genes: gndA (GSH16_07435, A0A6B0TN37)
  6-phospho-D-gluconate + NADP(+) = D-ribulose 5-phosphate + CO2 + NADPH [RHEA:10116]
